Citric Acid Cycle in Psychrobacter urativorans R10 10B
Subsystem of EMBL GEMs Psychrobacter urativorans R10 10B, a genome-scale metabolic model of Psychrobacter urativorans R10 10B. It holds 10 reactions and 12 genes.
The model file names no subsystems; reactions are grouped by the subsystem or pathway that their identifiers have in BiGG, VMH, KEGG or MetaCyc, so a group may be only a fragment of its pathway.

1. Oxoglutarate dehydrogenase (dihydrolipoamide S-succinyltransferase) (AKGDb), EC 2.3.1.61
   CoA + S Succinyldihydrolipoamide => Succinyl-CoA + Dihydrolipoamide  (cytosol)
   Genes: WP_062534527.1

2. Succinyl-CoA synthetase (ADP-forming) (SUCOAS), EC 6.2.1.5
   ATP + CoA + Succinate <=> ADP + Phosphate + Succinyl-CoA  (cytosol)
   Genes: WP_062534532.1 and WP_062534534.1

3. Fumarase (FUM), EC 4.2.1.2
   Fumarate + H2O <=> L-Malate  (cytosol)
   Genes: WP_062535455.1

4. Malate dehydrogenase (MDH), EC 1.1.1.37
   L-Malate + NAD+ <=> H+ + NADH + Oxaloacetate  (cytosol)
   Genes: WP_062533758.1

5. Citrate synthase (CS), EC 2.3.3.3
   Acetyl-CoA + H2O + Oxaloacetate => Citrate + CoA + H+  (cytosol)
   Genes: WP_062534517.1

6. Aconitase (ACONT), EC 4.2.1.3
   Citrate <=> Isocitrate  (cytosol)
   Genes: WP_062534190.1 or WP_062535698.1

7. Aconitase (half-reaction B, Isocitrate hydro-lyase) (ACONTb), EC 4.2.1.3
   Cis-Aconitate + H2O <=> Isocitrate  (cytosol)
   Genes: WP_062534190.1 or WP_062535698.1

8. Isocitrate dehydrogenase (NADP) (ICDHyr), EC 1.1.1.42
   Isocitrate + NADP+ <=> 2-Oxoglutarate + CO2 + NADPH  (cytosol)
   Genes: WP_062534926.1 or WP_062534928.1

9. 2-Oxogluterate dehydrogenase (AKGDH), EC 2.3.1.61
   2-Oxoglutarate + CoA + NAD+ => CO2 + NADH + Succinyl-CoA  (cytosol)
   Genes: WP_062534525.1 and WP_062534527.1 and WP_062534530.1

10. Aconitase (half-reaction A, Citrate hydro-lyase) (ACONTa), EC 4.2.1.3
   Citrate <=> Cis-Aconitate + H2O  (cytosol)
   Genes: WP_062534190.1 or WP_062535698.1

Genes: WP_062534190.1, WP_062535698.1, WP_062534527.1, WP_062534525.1, WP_062534530.1, WP_062534517.1, WP_062535455.1, WP_062534926.1, WP_062534928.1, WP_062533758.1, WP_062534532.1, WP_062534534.1